Aminosugar metabolism in Bilophila wadsworthia 3 1 6
Subsystem of AGORA2 Bilophila wadsworthia 3 1 6, a genome-scale metabolic model of Bilophila wadsworthia 3 1 6, version 2.01. It holds 11 reactions and 12 genes.

- N,N-diacetylchitobiose + H2O <-> 2 N-acetyl-D-glucosamine in the cytosol. Hexosaminidase (EC 3.2.1.52), encoded by 563192.3.peg.1035.
- CDPglucose -> CDP-4-dehydro-6-deoxy-D-glucose + H2O in the cytosol. CDPglucose 4,6-hydro-lyase (EC 4.2.1.45), encoded by 563192.3.peg.2361.
- D-Fructose 6-phosphate + L-glutamine -> D-Glucosamine 6-phosphate + L-glutamate in the cytosol. Glutamine-Fructose-6-Phosphate Transaminase (EC 2.6.1.16), encoded by 563192.3.2396.peg.
- N-Acetyl-D-glucosamine 1-phosphate + H+ + UTP -> Diphosphate + UDP-N-acetyl-alpha-D-glucosamine(2-) in the cytosol. UDP-N-Acetylglucosamine Diphosphorylase (EC 2.7.7.23), encoded by 563192.3.2699_5_4.peg.
- UDP-N-acetyl-alpha-D-glucosamine(2-) <-> UDP-N-acetyl-D-mannosamine in the cytosol. UDP-N-acetylglucosamine 2-epimerase (EC 5.1.3.14), encoded by 563192.3.peg.2596.
- H2O + UDP-N-acetyl-alpha-D-glucosamine(2-) <-> N-acetyl-D-mannosamine + H+ + UDP in the cytosol. UDP-N-acetyl-D-glucosamine 2-epimerase (Hydrolysis) (EC 3.2.1.183, 5.1.3.14, 5.1.3.7), encoded by 563192.3.peg.2596.
- N-acetyl-D-mannosamine + H2O + Phosphoenolpyruvate -> N-acetylneuraminate + phosphate in the cytosol. N-acetylneuraminate synthase (EC 2.5.1.56, 4.1.3.19), encoded by 563192.3.peg.2366.
- N-acetylneuraminate + CTP -> CMP-N-acetyl-beta-neuraminate(2-) + Diphosphate in the cytosol. CMP Sialic Acid Synthase (EC 2.7.7.43), encoded by 563192.3.peg.2573.
- UDP-N-acetyl-alpha-D-glucosamine(2-) <-> UDP-N-acetyl-D-galactosamine(2-) in the cytosol. UDP-N-Acetylglucosamine 4-Epimerase (EC 5.1.3.7), encoded by 563192.3.peg.1355 or 563192.3.peg.3899 or 563192.3.peg.986.
- (R)-3-Hydroxytetradecanoyl-[acyl-carrier protein] + UDP-N-acetyl-alpha-D-glucosamine(2-) <-> acyl carrier protein + UDP-3-O-(3-hydroxytetradecanoyl)-N-acetylglucosamine in the cytosol. UDP-N-acetylglucosamine acyltransferase (EC 2.3.1.129), encoded by 563192.3.peg.3304.
- Phosphoenolpyruvate + UDP-N-acetyl-alpha-D-glucosamine(2-) <-> phosphate + UDP-N-acetyl-3-O-(1-carboxyvinyl)-D-glucosamine in the cytosol. UDP-N-acetylglucosamine 1-carboxyvinyltransferase (EC 2.5.1.7), encoded by 563192.3.peg.2690.